RNA polymerase in Acididesulfobacillus acetoxydans

Genome GCF_902729405.1 (Clostridia); 9 of 16 orthologous groups present.

- RpoA, DNA-directed RNA polymerase, alpha subunit/40 kD subunit (COG0202): MNU25_RS04000 (WP_240983880.1, 315 aa)
- RpoB, DNA-directed RNA polymerase, beta subunit/140 kD subunit (COG0085): MNU25_RS03820 (WP_240983853.1, 1121 aa)
- RpoC, DNA-directed RNA polymerase, beta' subunit/160 kD subunit (COG0086): MNU25_RS03825 (WP_277350657.1, 1156 aa)
- RpoD, DNA-directed RNA polymerase, sigma subunit (sigma70/sigma32) (COG0568): MNU25_RS15055 (WP_240985814.1, 260 aa), MNU25_RS19925 (WP_240986650.1, 395 aa)
- RpoE, DNA-directed RNA polymerase specialized sigma subunit, sigma24 family (COG1595): MNU25_RS03520 (WP_047829254.1, 217 aa), MNU25_RS04155 (WP_240983909.1, 191 aa), MNU25_RS04980 (WP_240984059.1, 139 aa), MNU25_RS05795 (WP_240984200.1, 184 aa), MNU25_RS05915 (WP_240984223.1, 281 aa), MNU25_RS09690 (WP_240984880.1, 189 aa), MNU25_RS11940 (WP_240985278.1, 166 aa), MNU25_RS12075 (WP_240985302.1, 206 aa), MNU25_RS16150 (WP_240986005.1, 190 aa)
- RpoE, DNA-directed RNA polymerase, delta subunit (COG3343): MNU25_RS01835 (WP_240983525.1, 160 aa)
- RpoN, DNA-directed RNA polymerase specialized sigma subunit, sigma54 homolog (COG1508): MNU25_RS01495 (WP_240983465.1, 457 aa)
- RpoZ, DNA-directed RNA polymerase, subunit K/omega (COG1758): MNU25_RS16935 (WP_240986145.1, 68 aa)
- FliA, DNA-directed RNA polymerase specialized sigma subunit (COG1191): MNU25_RS01640 (WP_240983490.1, 238 aa), MNU25_RS17495 (WP_240986906.1, 249 aa)
Not found in this genome: RpoEps (COG5503), RpoF (COG1460), RPB5 (COG2012), RPB7 (COG1095), RPB9 (COG1594), RPB11 (COG1761), RPC10 (COG1996)
